Organism: Rattus norvegicus (translated from human by orthology)

Regulation collected from pathway and interaction resources:
1. A0A0G2JSI8 regulates transcription of [this gene product] [HTRIdb; PMID 20610535]

Target: A6HNN9
Identifier: A6HNN9